Organism: Utricularia gibba
Source: MapMan bin assignment (PLAZA 5.0)

Genes assigned to this bin (3):
- unitig_9.g29493
- unitig_21.g20727
- unitig_8.g4049

MapMan bin: RNA biosynthesis > transcriptional regulation > Homeobox  transcription factor superfamily > transcription factor (PHD)
Identifier: 15.5.3.8
Parent bin: RNA biosynthesis > transcriptional regulation > Homeobox  transcription factor superfamily
